Organism: Vibrio ezurae NBRC 102218. Proteins placed by automatic annotation (unreviewed entries).

Sub-pathway: GDP-alpha-D-mannose from alpha-D-mannose 1-phosphate (GTP route)
Step 1 of 1: mannose-1-phosphate guanylyltransferase (EC 2.7.7.13). Genes: manC (VEZ01S_19_00570, U3B2G9)
  alpha-D-mannose 1-phosphate + GTP + H(+) = GDP-alpha-D-mannose + diphosphate [RHEA:15229]

Pathway: GDP-alpha-D-mannose biosynthesis (nucleotide-sugar biosynthesis) in Vibrio ezurae NBRC 102218.
